One subsystem of Path2Models BMID000000140961, a genome-scale metabolic model of Burkholderia multivorans (strain ATCC 17616 / 249): 40 reactions and 86 genes.
The model assigns no subsystems; reactions are grouped by the KEGG pathway of their KEGG reaction, so a group may be only a fragment of its pathway. Arrows are two-way because the pipeline did not curate directions.

1. Acetyl-CoA:acetyl-CoA C-acetyltransferase, EC 2.3.1.16, 2.3.1.9
   CoA + acetoacetyl-CoA(4-) <=> 2 acetyl-CoA(4-)  (intracellular)
   Genes: Bmul_0543 or Bmul_1370 or Bmul_1484 or Bmul_2462 or Bmul_2852 or Bmul_5347 or Bmul_5365
   KEGG R00238

2. Succinyl-CoA:acetyl-CoA C-acyltransferase, EC 2.3.1.-, 2.3.1.16, 2.3.1.174
   CoA + 3-oxoadipyl-CoA(5-) <=> acetyl-CoA(4-) + succinyl-CoA(5-)  (intracellular)
   Genes: Bmul_0580
   KEGG R00829

3. acetaldehyde:NAD+ oxidoreductase (CoA-acetylating), EC 1.2.1.10
   H(+) + NADH(2-) + acetyl-CoA(4-) <=> CoA + acetaldehyde + NAD(+)  (intracellular)
   Genes: MetaCyc_GIYO_3934_MONOMER
   KEGG R00228

4. 4-hydroxy-2-oxopentanoate pyruvate-lyase (acetaldehyde-forming), EC 4.1.3.39
   pyruvate + acetaldehyde <=> 4-hydroxy-2-oxopentanoate  (intracellular)
   Genes: MetaCyc_GIYO_4135_MONOMER
   KEGG R00750

5. R02601, EC 4.2.1.-, 4.2.1.80
   H2O + 2-Hydroxy-2,4-pentadienoate <=> 4-hydroxy-2-oxopentanoate  (intracellular)
   Genes: MetaCyc_GIYO_6113_MONOMER
   KEGG R02601

6. benzene,NADH:oxygene 1,2-oxidoreductase, EC 1.14.12.3
   H(+) + NADH(2-) + benzene + dioxygen <=> cis-1,2-dihydrobenzene-1,2-diol + NAD(+)  (intracellular)
   Genes: Bmul_0616 or Bmul_0617 or Bmul_3982 or Bmul_3994 or Bmul_4954 or Bmul_4955
   KEGG R03543

7. (1R,6S)-1,6-dihydroxycyclohexa-2,4-diene-1-carboxylate:NAD+ oxidoreductase (decarboxylating), EC 1.3.1.25
   NADH(2-) + CO(2) + catechol <=> (1R,6S)-1,6-dihydroxycyclohexa-2,4-diene-1-carboxylate + NAD(+)  (intracellular)
   Genes: Bmul_3241 or MetaCyc_GIYO_5280_MONOMER
   KEGG R00813

8. R05621, EC 1.14.12.10
   H(+) + NADH(2-) + benzoate + dioxygen <=> (1R,6S)-1,6-dihydroxycyclohexa-2,4-diene-1-carboxylate + NAD(+)  (intracellular)
   Genes: Bmul_3238 or Bmul_3239 or Bmul_3240 or MetaCyc_GIYO_5283_MONOMER
   KEGG R05621

9. R05622, EC 1.14.12.10
   H(+) + benzoate + dioxygen + NADPH <=> (1R,6S)-1,6-dihydroxycyclohexa-2,4-diene-1-carboxylate + NADP(+)  (intracellular)
   Genes: Bmul_3238 or Bmul_3239 or Bmul_3240
   KEGG R05622

10. 4-hydroxybenzoate,NADPH:oxygen oxidoreductase (3-hydroxylating), EC 1.14.13.2, 1.14.13.33
   H2O + 3,4-dihydroxybenzoate + NADP(+) <=> H(+) + 4-hydroxybenzoate + dioxygen + NADPH  (intracellular)
   Genes: Bmul_5289 or MetaCyc_GIYO_3230_MONOMER
   KEGG R01298

11. 4-hydroxybenzoate,NADH:oxygen oxidoreductase (3-hydroxylating), EC 1.14.13.33
   H2O + 3,4-dihydroxybenzoate + NAD(+) <=> H(+) + NADH(2-) + 4-hydroxybenzoate + dioxygen  (intracellular)
   Genes: Bmul_5289
   KEGG R01296

12. 4-Hydroxybenzoate:CoA ligase (AMP-forming), EC 6.2.1.27
   diphosphate(3-) + AMP + 4-hydroxybenzoyl-CoA(4-) <=> CoA + 4-hydroxybenzoate + ATP  (intracellular)
   KEGG R01300

13. 4-Hydroxybenzoyl-CoA hydrolase, EC 3.1.2.23
   H2O + 4-hydroxybenzoyl-CoA(4-) <=> H(+) + CoA + 4-hydroxybenzoate  (intracellular)
   Genes: MetaCyc_GIYO_655_MONOMER
   KEGG R01301

14. 2-Hydroxymuconate semialdehyde:NAD+ 6-oxidoreductase, EC 1.2.1.-, 1.2.1.32, 1.2.1.85
   2-Hydroxymuconate semialdehyde + H2O + NAD(+) <=> H(+) + NADH(2-) + (3E)-2-oxohex-3-enedioate  (intracellular)
   Genes: MetaCyc_GIYO_4507_MONOMER
   KEGG R02762

15. R03966, EC 5.3.2.-, 5.3.2.6
   (3E)-2-oxohex-3-enedioate <=> (3E)-2-oxohex-3-enedioate  (intracellular)
   Genes: Bmul_4012 or Bmul_4795 or MetaCyc_GIYO_3433_MONOMER or MetaCyc_GIYO_4489_MONOMER
   KEGG R03966

16. 4-Oxalocrotonate carboxy-lyase, EC 4.1.1.77
   H(+) + (3E)-2-oxohex-3-enedioate <=> CO(2) + 2-Hydroxy-2,4-pentadienoate  (intracellular)
   KEGG R02602

17. 2-hydroxymuconate-semialdehyde formylhydrolase, EC 3.7.1.9
   2-Hydroxymuconate semialdehyde + H2O <=> H(+) + formate + 2-Hydroxy-2,4-pentadienoate  (intracellular)
   KEGG R02604

18. 4-Carboxymuconolactone carboxy-lyase, EC 4.1.1.44
   H(+) + 2-(carboxylatomethyl)-5-oxo-2,5-dihydro-2-furoate(2-) <=> CO(2) + 5-oxo-4,5-dihydro-2-furylacetate  (intracellular)
   Genes: Bmul_1430 or Bmul_4499 or Bmul_5046 or Bmul_5284 or Bmul_6125 or MetaCyc_GIYO_3235_MONOMER or MetaCyc_GIYO_3469_MONOMER or MetaCyc_GIYO_4008_MONOMER or MetaCyc_GIYO_1811_MONOMER or MetaCyc_GIYO_5402_MONOMER
   KEGG R03470

19. 4-carboxymethylbut-3-en-4-olide enol-lactonohydrolase, EC 3.1.1.24
   H2O + 5-oxo-4,5-dihydro-2-furylacetate <=> H(+) + 3-oxoadipate  (intracellular)
   Genes: Bmul_5285 or MetaCyc_GIYO_3234_MONOMER
   KEGG R02991

20. Succinyl-CoA:3-oxoadipate CoA-transferase, EC 2.8.3.6
   3-oxoadipate + succinyl-CoA(5-) <=> 3-oxoadipyl-CoA(5-) + succinate(2-)  (intracellular)
   Genes: Bmul_5287 or Bmul_5288
   KEGG R02990

21. 3-oxoadipate:NADP+ oxidoreductase, EC 1.3.1.32
   H(+) + maleylacetate + NADPH <=> NADP(+) + 3-oxoadipate  (intracellular)
   Genes: MetaCyc_GIYO_5453_MONOMER or MetaCyc_GIYO_5462_MONOMER
   KEGG R02989

22. (S)-3-Hydroxybutanoyl-CoA:NADP+ oxidoreductase, EC 1.1.1.157, 1.1.1.35
   H(+) + acetoacetyl-CoA(4-) + NADPH <=> (S)-3-hydroxybutanoyl-CoA(4-) + NADP(+)  (intracellular)
   Genes: Bmul_3590 or Bmul_4125 or Bmul_5066 or Bmul_5366 or Bmul_0424 or Bmul_0579 or Bmul_1368
   KEGG R01976

23. (S)-3-Hydroxybutanoyl-CoA hydro-lyase, EC 4.2.1.-, 4.2.1.116, 4.2.1.17, 4.2.1.55
   H2O + crotonoyl-CoA(4-) <=> (S)-3-hydroxybutanoyl-CoA(4-)  (intracellular)
   Genes: Bmul_0393 or Bmul_2850 or MetaCyc_GIYO_3393_MONOMER
   KEGG R03026

24. 4-carboxy-2-hydroxymuconate semialdehyde hemiacetal:NADP+ 2-oxidoreductase, EC 1.1.1.312, 1.2.1.45
   H(+) + 2-oxo-2H-pyran-4,6-dicarboxylate + NADPH <=> 4-carboxy-2-hydroxymuconate semialdehyde hemiacetal + NADP(+)  (intracellular)
   KEGG R04279

25. 2-Hydroxy-2-hydropyrone-4,6-dicarboxylate lyase (decyclizing), EC 5.5.1.1
   4-carboxy-2-hydroxymuconate semialdehyde hemiacetal <=> 4-Carboxy-2-hydroxymuconate semialdehyde  (intracellular)
   KEGG R04489

26. Protocatechuate:oxygen 4,5-oxidoreductase (decyclizing), EC 1.13.11.8
   H(+) + 4-Carboxy-2-hydroxymuconate semialdehyde <=> 3,4-dihydroxybenzoate + dioxygen  (intracellular)
   Genes: MetaCyc_GIYO_5482_MONOMER
   KEGG R01632

27. Protocatechuate:oxygen 3,4-oxidoreductase (decyclizing), EC 1.13.11.3
   2 H(+) + 3-carboxy-cis,cis-muconate(3-) <=> 3,4-dihydroxybenzoate + dioxygen  (intracellular)
   Genes: Bmul_4419 or Bmul_4420 or MetaCyc_GIYO_4085_MONOMER or MetaCyc_GIYO_4086_MONOMER
   KEGG R01631

28. Catechol:oxygen 1,2-oxidoreductase(decyclizing), EC 1.13.11.1
   2 H(+) + cis,cis-muconate <=> catechol + dioxygen  (intracellular)
   Genes: Bmul_3237 or Bmul_4961 or Bmul_6070 or MetaCyc_GIYO_3551_MONOMER or MetaCyc_GIYO_5284_MONOMER
   KEGG R00817

29. Catechol:oxygen 2,3-oxidoreductase (decyclizing), EC 1.13.11.2
   H(+) + 2-Hydroxymuconate semialdehyde <=> H(+) + catechol + dioxygen  (intracellular)
   Genes: MetaCyc_GIYO_4506_MONOMER
   KEGG R00816

30. Benzene-1,2,4-triol:oxygen 1,2-oxidoreductase (decyclizing), EC 1.13.11.37
   2 H(+) + maleylacetate <=> dioxygen + benzene-1,2,4-triol  (intracellular)
   Genes: MetaCyc_GIYO_5454_MONOMER
   KEGG R03891, R04061

31. 5-oxo-2,5-dihydrofuran-2-acetate delta3-delat2-isomerase, EC 5.3.3.4
   5-oxo-2,5-dihydro-2-furylacetate <=> 5-oxo-4,5-dihydro-2-furylacetate  (intracellular)
   Genes: Bmul_3236 or Bmul_4962 or MetaCyc_GIYO_3550_MONOMER or MetaCyc_GIYO_5285_MONOMER
   KEGG R04260, R06990

32. Glutaconyl-1-CoA carboxy-lyase, EC 1.3.8.6, 4.1.1.70
   H(+) + trans-glutaconyl-CoA <=> CO(2) + crotonoyl-CoA(4-)  (intracellular)
   Genes: MetaCyc_GIYO_668_MONOMER
   KEGG R03028

33. R04399, EC 4.2.1.-, 4.2.1.83
   (1E)-4-oxobut-1-ene-1,2,4-tricarboxylate + H2O <=> 2-hydroxy-4-oxobutane-1,2,4-tricarboxylate  (intracellular)
   Genes: Bmul_6039 or MetaCyc_GIYO_5484_MONOMER
   KEGG R04399, R04478

34. 4-carboxy-4-hydroxy-2-oxoadipate oxaloacetate-lyase (pyruvate-forming), EC 4.1.3.17, 4.1.3.-
   pyruvate + oxaloacetate <=> 2-hydroxy-4-oxobutane-1,2,4-tricarboxylate  (intracellular)
   Genes: Bmul_6038 or MetaCyc_GIYO_5485_MONOMER
   KEGG R00350

35. 4-hydroxy-4-methyl-2-oxoglutarate pyruvate-lyase (pyruvate-forming), EC 4.1.3.17
   2 pyruvate <=> 4-hydroxy-4-methyl-2-oxoglutarate(2-)  (intracellular)
   Genes: Bmul_6038
   KEGG R00008

36. 2-Carboxy-2,5-dihydro-5-oxofuran-2-acetate lyase (decyclizing), EC 5.5.1.2
   H(+) + 3-carboxy-cis,cis-muconate(3-) <=> 2-(carboxylatomethyl)-5-oxo-2,5-dihydro-2-furoate(2-)  (intracellular)
   Genes: Bmul_5286 or MetaCyc_GIYO_3233_MONOMER
   KEGG R03307

37. 2,5-Dihydro-5-oxofuran-2-acetate lyase (decyclizing), EC 5.5.1.1
   H(+) + cis,cis-muconate <=> 5-oxo-2,5-dihydro-2-furylacetate  (intracellular)
   Genes: Bmul_3235 or Bmul_4960 or MetaCyc_GIYO_3552_MONOMER or MetaCyc_GIYO_5286_MONOMER
   KEGG R03959, R06989

38. 2-pyrone-4,6-dicarboxylate lactonohydrolase, EC 3.1.1.57
   H(+) + (1E)-4-oxobut-1-ene-1,2,4-tricarboxylate <=> 2-oxo-2H-pyran-4,6-dicarboxylate + H2O  (intracellular)
   KEGG R04277

39. 3-carboxy-2,5-dihydro-5-oxofuran-2-acetate lyase (decyclizing), EC 5.5.1.5
   3-carboxy-cis,cis-muconate(3-) <=> 2-(carboxylatomethyl)-5-oxo-2,5-dihydrofuran-2-ide-3-carboxylate  (intracellular)
   Genes: MetaCyc_GIYO_2307_MONOMER
   KEGG R03308

40. benzoyl-CoA:acceptor oxidoreductase, EC 1.3.7.9
   2 H(+) + reduced ferredoxin + 4-hydroxybenzoyl-CoA(4-) <=> oxidized ferredoxin + H2O + benzoyl-CoA  (intracellular)
   Genes: MetaCyc_GIYO_4302_MONOMER
   KEGG R05316

Genes: Bmul_0393, Bmul_2850, MetaCyc_GIYO_3393_MONOMER, Bmul_0543, Bmul_1370, Bmul_1484, Bmul_2462, Bmul_2852, Bmul_5347, Bmul_5365, Bmul_0616, Bmul_0617, Bmul_3982, Bmul_3994, Bmul_4954, Bmul_4955, Bmul_5289, MetaCyc_GIYO_3230_MONOMER, Bmul_4419, Bmul_4420, MetaCyc_GIYO_4085_MONOMER, MetaCyc_GIYO_4086_MONOMER, Bmul_6039, MetaCyc_GIYO_5484_MONOMER, Bmul_6038, MetaCyc_GIYO_5485_MONOMER, Bmul_5286, MetaCyc_GIYO_3233_MONOMER, Bmul_1430, Bmul_4499, Bmul_5046, Bmul_5284, Bmul_6125, MetaCyc_GIYO_3235_MONOMER, MetaCyc_GIYO_3469_MONOMER, MetaCyc_GIYO_4008_MONOMER, MetaCyc_GIYO_1811_MONOMER, MetaCyc_GIYO_5402_MONOMER, Bmul_3590, Bmul_4125, Bmul_5066, Bmul_5366, Bmul_0424, Bmul_0579, Bmul_1368, Bmul_3241, MetaCyc_GIYO_5280_MONOMER, Bmul_0580, Bmul_5285, MetaCyc_GIYO_3234_MONOMER, Bmul_3236, Bmul_4962, MetaCyc_GIYO_3550_MONOMER, MetaCyc_GIYO_5285_MONOMER, Bmul_3235, Bmul_4960, MetaCyc_GIYO_3552_MONOMER, MetaCyc_GIYO_5286_MONOMER, Bmul_3237, Bmul_4961, Bmul_6070, MetaCyc_GIYO_3551_MONOMER, MetaCyc_GIYO_5284_MONOMER, Bmul_3238, Bmul_3239, Bmul_3240, MetaCyc_GIYO_5283_MONOMER, Bmul_5287, Bmul_5288, Bmul_4012, Bmul_4795, MetaCyc_GIYO_3433_MONOMER, MetaCyc_GIYO_4489_MONOMER, MetaCyc_GIYO_655_MONOMER, MetaCyc_GIYO_4507_MONOMER, MetaCyc_GIYO_2307_MONOMER, MetaCyc_GIYO_668_MONOMER, MetaCyc_GIYO_4506_MONOMER, MetaCyc_GIYO_3934_MONOMER, MetaCyc_GIYO_4135_MONOMER, MetaCyc_GIYO_5453_MONOMER, MetaCyc_GIYO_5462_MONOMER, MetaCyc_GIYO_5454_MONOMER, MetaCyc_GIYO_5482_MONOMER, MetaCyc_GIYO_6113_MONOMER, MetaCyc_GIYO_4302_MONOMER

Subsystem: Benzoate degradation